Clusters of the STRING functional association network
Organism: Brachypodium distachyon

Ubiquitin-activating enzyme E1, and Synthesis of active ubiquitin: roles of E1 and E2 enzymes: LOC100822846, A0A0Q3MQ29, A0A2K2DCG2, A0A2K2DTH0, A0A2K2DTV6, A0A2K2DVK8, I1GME7_BRADI, I1GQV9_BRADI, I1HIQ6_BRADI, I1HJU4_BRADI, I1HLI1_BRADI, I1HT85_BRADI, I1HUS1_BRADI, I1I505_BRADI, I1IBP2_BRADI, I1INX4_BRADI, I1IV69_BRADI
Mixed, incl. S27a-like superfamily, and Regulation of histone ubiquitination: LOC100822846, A0A2K2DCG2, A0A2K2DTH0, A0A2K2DTV6, A0A2K2DVK8, I1HJU4_BRADI, I1HLI1_BRADI, I1HT85_BRADI, I1I505_BRADI, I1IBP2_BRADI
S27a-like superfamily, and Regulation of histone ubiquitination: LOC100822846, I1HJU4_BRADI, I1HLI1_BRADI, I1I505_BRADI, I1IBP2_BRADI
Ubiquitin-activating enzyme E1 four-helix bundle, and Synthesis of active ubiquitin: roles of E1 and E2 enzymes: A0A0Q3MQ29, I1GQV9_BRADI, I1HIQ6_BRADI, I1HUS1_BRADI, I1INX4_BRADI, I1IV69_BRADI
Mixed, incl. Regulation of lipid catabolic process, and E3 ubiquitin-protein ligase HECTD1/TRIP12-like: LOC100826048, I1H251_BRADI, I1H3E3_BRADI, I1HC05_BRADI, I1IDN2_BRADI
Synthesis of active ubiquitin: roles of E1 and E2 enzymes, and Nuclease associated modular domain 3: LOC100833131, A0A2K2CSM3, I1GPK6_BRADI, I1GZ91_BRADI, I1H048_BRADI, I1H673_BRADI, I1H894_BRADI, I1H9Q8_BRADI, I1HL70_BRADI, I1I3J4_BRADI, I1I4D2_BRADI
Mixed, incl. Nuclease associated modular domain 3, and Plant seed peroxidase activity: A0A2K2CSM3, I1GZ91_BRADI, I1H673_BRADI, I1I3J4_BRADI, I1I4D2_BRADI
Synthesis of active ubiquitin: roles of E1 and E2 enzymes, and Plant seed peroxidase activity: LOC100833131, I1GPK6_BRADI, I1H048_BRADI, I1H894_BRADI, I1H9Q8_BRADI
Histone ubiquitination: LOC100828493, I1H3S9_BRADI, I1HCR9_BRADI, I1HID7_BRADI, I1INF3_BRADI
CHIP , U-box domain, and Activated TAK1 mediates p38 MAPK activation: A0A2K2DDJ6, I1HN63_BRADI, I1I0G5_BRADI, I1I113_BRADI, I1IEE9_BRADI
Mixed, incl. TRAF-type zinc finger, and PP2CA INTERACTING RING FINGER PROTEIN 2-like: I1HWI4_BRADI, I1IPR5_BRADI, I1ITM4_BRADI, I1IU92_BRADI, I1J3B2_BRADI
Mixed, incl. Ubiquitin specific protease, conserved site, and Catabolite repression: LOC100826898, A0A0Q3GWJ1, LOC100843843, LOC100826818, A0A2K2CS22, A0A2K2CT96, A0A2K2CTN8, A0A2K2D715, I1GS78_BRADI, I1H3I5_BRADI, I1H8R3_BRADI, I1H9C9_BRADI, I1HW62_BRADI, I1HZM7_BRADI, I1I120_BRADI, I1IAT7_BRADI, I1IIC2_BRADI, I1IJG2_BRADI, I1IKX9_BRADI, I1IN27_BRADI, I1IR52_BRADI, I1ITZ7_BRADI, I1ITZ8_BRADI, I1IYC8_BRADI
Mixed, incl. Ubiquitin-specific protease C-terminal, and HECT domain: LOC100826898, A0A0Q3GWJ1, A0A2K2CS22, A0A2K2CT96, A0A2K2D715, I1H3I5_BRADI, I1H9C9_BRADI, I1HZM7_BRADI, I1I120_BRADI, I1IIC2_BRADI, I1IKX9_BRADI
Mixed, incl. Ubiquitin Carboxyl-terminal Hydrolase-like zinc finger, and Ubiquitin-specific protease C-terminal: A0A0Q3GWJ1, A0A2K2CS22, A0A2K2CT96, A0A2K2D715, I1IIC2_BRADI
Mixed, incl. Catabolite repression, and Negative regulation of meiotic nuclear division: LOC100843843, A0A2K2CTN8, I1H8R3_BRADI, I1IAT7_BRADI, I1ITZ7_BRADI, I1ITZ8_BRADI
Peroxisome biogenesis protein 22, and RWD domain: A0A0Q3EEC3, A0A0Q3L5C0, I1IBV7_BRADI, I1IL18_BRADI, I1J392_BRADI
Mixed, incl. Anaphase-promoting complex, and Cyclin, C-terminal domain: LOC100836463, LOC100822039, A0A0Q3FRE6, LOC100839910, LOC100829169, LOC100824456, A0A0Q3IKK1, LOC100830663, LOC100825053, LOC100837737, LOC100823875, A0A0Q3KI37, A0A0Q3LG68, LOC100840206, LOC100823965, A0A0Q3NZ18, A0A0Q3SDL6, A0A2K2CFY0, A0A2K2CJR5, A0A2K2CKR8, A0A2K2D425, A0A2K2D428, LOC106866858, A0A2K2DU26, LOC100837451, I1GN32_BRADI, I1GQC4_BRADI, I1GTD0_BRADI, I1GTD2_BRADI, I1GV77_BRADI, I1GYD1_BRADI, I1H9S3_BRADI, I1HED7_BRADI, I1HEL8_BRADI, I1HGB3_BRADI, I1HI53_BRADI, I1HLT3_BRADI, I1HQ01_BRADI, I1HSL5_BRADI, I1HSL6_BRADI, I1HY90_BRADI, I1I4G0_BRADI, I1I8I8_BRADI, I1IC79_BRADI, I1ICW9_BRADI, I1IEM6_BRADI, I1IFL3_BRADI, I1IG82_BRADI, I1IIH8_BRADI, I1IM68_BRADI, I1INM5_BRADI, I1IPI1_BRADI, I1IS66_BRADI, I1IZ00_BRADI, I1J1D4_BRADI, I1J1D6_BRADI
Anaphase-promoting complex, and Spindle checkpoint signaling: LOC100822039, A0A0Q3FRE6, LOC100839910, LOC100829169, A0A0Q3IKK1, LOC100830663, LOC100837737, LOC100823875, A0A0Q3KI37, A0A0Q3LG68, LOC100840206, LOC100823965, A0A0Q3NZ18, A0A2K2CFY0, A0A2K2CJR5, A0A2K2CKR8, LOC106866858, A0A2K2DU26, I1GN32_BRADI, I1GTD0_BRADI, I1GTD2_BRADI, I1HED7_BRADI, I1HEL8_BRADI, I1HGB3_BRADI, I1HI53_BRADI, I1HLT3_BRADI, I1HSL6_BRADI, I1HY90_BRADI, I1I4G0_BRADI, I1IC79_BRADI, I1ICW9_BRADI, I1IEM6_BRADI, I1IFL3_BRADI, I1IG82_BRADI, I1IIH8_BRADI, I1IM68_BRADI, I1IPI1_BRADI, I1IS66_BRADI, I1IZ00_BRADI, I1J1D4_BRADI, I1J1D6_BRADI
Anaphase-promoting complex, and Spindle checkpoint signaling: LOC100822039, LOC100839910, LOC100829169, LOC100830663, LOC100837737, LOC100823875, A0A0Q3KI37, A0A0Q3LG68, LOC100840206, LOC100823965, A0A2K2CFY0, A0A2K2CJR5, A0A2K2CKR8, LOC106866858, A0A2K2DU26, I1GN32_BRADI, I1GTD2_BRADI, I1HED7_BRADI, I1HGB3_BRADI, I1HLT3_BRADI, I1HSL6_BRADI, I1HY90_BRADI, I1I4G0_BRADI, I1IC79_BRADI, I1ICW9_BRADI, I1IEM6_BRADI, I1IFL3_BRADI, I1IG82_BRADI, I1IIH8_BRADI, I1IM68_BRADI, I1IPI1_BRADI, I1IS66_BRADI, I1IZ00_BRADI, I1J1D4_BRADI, I1J1D6_BRADI
Anaphase-promoting complex, and Spindle checkpoint signaling: LOC100839910, LOC100829169, LOC100830663, LOC100837737, LOC100823875, A0A0Q3KI37, A0A0Q3LG68, LOC100840206, LOC100823965, A0A2K2CFY0, LOC106866858, A0A2K2DU26, I1GN32_BRADI, I1HED7_BRADI, I1HGB3_BRADI, I1HLT3_BRADI, I1HY90_BRADI, I1I4G0_BRADI, I1IC79_BRADI, I1ICW9_BRADI, I1IEM6_BRADI, I1IFL3_BRADI, I1IG82_BRADI, I1IIH8_BRADI, I1IM68_BRADI, I1IPI1_BRADI, I1IS66_BRADI, I1IZ00_BRADI, I1J1D4_BRADI
Phosphorylation of the APC/C, and The WD repeat Cdc20/Fizzy family: LOC100839910, LOC100829169, LOC100823875, A0A0Q3KI37, A0A0Q3LG68, LOC100840206, LOC100823965, A0A2K2CFY0, A0A2K2DU26, I1GN32_BRADI, I1HED7_BRADI, I1HLT3_BRADI, I1HY90_BRADI, I1I4G0_BRADI, I1IC79_BRADI, I1IEM6_BRADI, I1IFL3_BRADI, I1IG82_BRADI, I1IIH8_BRADI, I1IS66_BRADI, I1IZ00_BRADI, I1J1D4_BRADI
Phosphorylation of the APC/C, and The WD repeat Cdc20/Fizzy family: LOC100839910, LOC100829169, LOC100823875, A0A0Q3KI37, A0A0Q3LG68, LOC100840206, LOC100823965, A0A2K2DU26, I1HED7_BRADI, I1HLT3_BRADI, I1I4G0_BRADI, I1IC79_BRADI, I1IEM6_BRADI, I1IFL3_BRADI, I1IG82_BRADI, I1IIH8_BRADI, I1IZ00_BRADI
Phosphorylation of the APC/C: LOC100839910, LOC100823875, LOC100840206, LOC100823965, A0A2K2DU26, I1HED7_BRADI, I1HLT3_BRADI, I1IC79_BRADI, I1IEM6_BRADI, I1IFL3_BRADI, I1IG82_BRADI, I1IZ00_BRADI
Protein K11-linked ubiquitination, and Metaphase/anaphase transition of cell cycle: LOC100823875, LOC100840206, A0A2K2DU26, I1HLT3_BRADI, I1IFL3_BRADI, I1IG82_BRADI, I1IZ00_BRADI
Cyclin A/B-like, and Cyclin binding: LOC100836463, LOC100824456, LOC100825053, A0A0Q3SDL6, A0A2K2D425, A0A2K2D428, I1GQC4_BRADI, I1GV77_BRADI, I1H9S3_BRADI, I1HSL5_BRADI, I1I8I8_BRADI, I1INM5_BRADI
Cyclin A/B-like, and Cell division: LOC100836463, LOC100824456, LOC100825053, A0A2K2D425, I1H9S3_BRADI
Glucose-methanol-choline oxidoreductase, and HSP90 chaperone cycle for steroid hormone receptors (SHR) in the presence of ligand: LOC100836132, LOC100840409, LOC100822804, A0A0Q3PAB2, A0A0Q3QNB3, A0A0Q3RLL9, A0A2K2CZZ1, A0A2K2D0F0, A0A2K2DA35, A0A2K2DTX4, LOC112269799, A0A2K2DVL1, A0A2K2DVL7, I1GPL4_BRADI, I1I5J8_BRADI, I1ICL2_BRADI, I1IG45_BRADI, I1IJD3_BRADI, I1J339_BRADI
GMC oxidoreductase, and HSP90 chaperone cycle for steroid hormone receptors (SHR) in the presence of ligand: LOC100840409, A0A0Q3QNB3, A0A0Q3RLL9, A0A2K2CZZ1, A0A2K2D0F0, A0A2K2DA35, A0A2K2DTX4, LOC112269799, A0A2K2DVL7, I1I5J8_BRADI, I1IG45_BRADI, I1IJD3_BRADI, I1J339_BRADI
Mixed, incl. Prismane-like superfamily, and Formation of anatomical boundary: A0A0Q3QNB3, A0A2K2CZZ1, A0A2K2D0F0, A0A2K2DTX4, LOC112269799, I1J339_BRADI
Mixed, incl. Cyclin A/B-like, and MatK/TrnK amino terminal region: A0A2K2CNS4, I1GT26_BRADI, I1H8B8_BRADI, I1HQ13_BRADI, I1II80_BRADI, I1J347_BRADI
Aurora kinase-like, and PP2CA INTERACTING RING FINGER PROTEIN 2-like: LOC104581673, I1GMY7_BRADI, I1HCW3_BRADI, I1HM33_BRADI, I1I8A3_BRADI
Mixed, incl. Drug-mediated inhibition of CDK4/CDK6 activity, and Cyclin-dependent kinase inhibitor: LOC100822201, A0A0Q3IKX7, A0A0Q3JCN9, A0A0Q3M2H9, LOC100836992, I1GS98_BRADI, I1GZU6_BRADI, I1HAG7_BRADI, I1HWM4_BRADI, I1HY99_BRADI, I1I4L7_BRADI, I1I9T6_BRADI
Cyclin-dependent kinase inhibitor, and Cyclin binding: LOC100822201, A0A0Q3IKX7, I1GZU6_BRADI, I1HAG7_BRADI, I1HWM4_BRADI, I1I4L7_BRADI
Mixed, incl. Protein neddylation, and Cullin: A0A0Q3EAP2, LOC100826762, LOC100833053, LOC100845168, A0A0Q3GVQ1, A0A0Q3HL60, A0A0Q3I4J6, A0A0Q3I7F8, A0A0Q3MPZ3, LOC100827652, A0A2K2CIK9, A0A2K2CL41, A0A2K2CZI2, C3SA45_BRADI, I1GS16_BRADI, I1H1D9_BRADI, I1HEE4_BRADI, I1HFB3_BRADI, I1HLT6_BRADI, I1HLT7_BRADI, I1HVY8_BRADI, I1I179_BRADI, I1I6U0_BRADI, I1I7F5_BRADI, I1IFA6_BRADI, I1IFV2_BRADI, I1IGV7_BRADI, I1IIF3_BRADI, I1ILU2_BRADI, I1IPC9_BRADI, I1IUU8_BRADI, I1IXT3_BRADI, I1J2G6_BRADI
Mixed, incl. Protein neddylation, and Cullin: A0A0Q3EAP2, LOC100833053, LOC100845168, A0A0Q3GVQ1, A0A0Q3HL60, A0A0Q3I4J6, A0A0Q3I7F8, LOC100827652, A0A2K2CIK9, A0A2K2CL41, A0A2K2CZI2, I1GS16_BRADI, I1H1D9_BRADI, I1HEE4_BRADI, I1HFB3_BRADI, I1HLT6_BRADI, I1HLT7_BRADI, I1HVY8_BRADI, I1I179_BRADI, I1I6U0_BRADI, I1I7F5_BRADI, I1IFA6_BRADI, I1IIF3_BRADI, I1ILU2_BRADI, I1IPC9_BRADI, I1IUU8_BRADI, I1IXT3_BRADI, I1J2G6_BRADI
Protein neddylation, and Cullin: A0A0Q3EAP2, LOC100833053, LOC100845168, A0A0Q3I7F8, LOC100827652, A0A2K2CL41, A0A2K2CZI2, I1GS16_BRADI, I1HEE4_BRADI, I1HFB3_BRADI, I1HLT6_BRADI, I1HLT7_BRADI, I1HVY8_BRADI, I1I179_BRADI, I1I6U0_BRADI, I1I7F5_BRADI, I1IFA6_BRADI, I1IIF3_BRADI, I1ILU2_BRADI, I1IPC9_BRADI, I1IXT3_BRADI, I1J2G6_BRADI
Protein neddylation, and Cullin: A0A0Q3EAP2, A0A0Q3I7F8, LOC100827652, A0A2K2CL41, I1GS16_BRADI, I1HEE4_BRADI, I1HFB3_BRADI, I1HLT6_BRADI, I1HLT7_BRADI, I1I179_BRADI, I1I6U0_BRADI, I1I7F5_BRADI, I1IFA6_BRADI, I1IIF3_BRADI, I1IPC9_BRADI, I1J2G6_BRADI
Protein neddylation, and Cullin: A0A0Q3I7F8, LOC100827652, A0A2K2CL41, I1GS16_BRADI, I1HEE4_BRADI, I1I179_BRADI, I1I6U0_BRADI, I1IFA6_BRADI, I1IPC9_BRADI, I1J2G6_BRADI
Protein neddylation: A0A0Q3I7F8, LOC100827652, I1HEE4_BRADI, I1I6U0_BRADI, I1IPC9_BRADI
Mixed, incl. COP9 signalosome, and DDB1- and CUL4-associated factor 8-like: LOC100837801, LOC100829926, LOC100845485, LOC100841988, A0A2K2DBF7, A0A2K2DEW4, C3SA59_BRADI, I1GMH9_BRADI, I1GR49_BRADI, I1GUB3_BRADI, I1GV93_BRADI, I1H8K3_BRADI, I1H8U0_BRADI, I1HAA6_BRADI, I1HAI2_BRADI, I1HB59_BRADI, I1HBV8_BRADI, I1HEK2_BRADI, I1HFT4_BRADI, I1HHG9_BRADI, I1HNX7_BRADI, I1HTJ9_BRADI, I1HWC1_BRADI, I1I0J9_BRADI, I1I2L5_BRADI, I1I8A9_BRADI, I1IXR1_BRADI, I1J2S2_BRADI
